Organism: Cordyceps militaris CM01. Proteins placed by automatic annotation (unreviewed entries).

Member. Genes: CCM_05664 (G3JKR7)
  ATP + H2O = ADP + phosphate + H(+) [RHEA:13065]
Other members. Genes: MEF1 (CCM_06019, G3JIB2)

Pathway: polypeptide chain elongation (protein biosynthesis) in Cordyceps militaris CM01.
